Glycerolipid metabolism - Apibacter sp. B2966
KEGG pathway apib00561
Organism: Apibacter sp. B2966 (Prokaryotes > Bacteria > Bacteroidota > Apibacter)
Genes are placed on KEGG's reference pathway by orthology. The organism may not use every step.
Class: Metabolism > Lipid metabolism

## Reactions
* 1-Acyl-sn-glycerol 3-phosphate => Phosphatidate. Phosphatidate + CoA <=> 1-Acyl-sn-glycerol 3-phosphate + Acyl-CoA (R02241, EC 2.3.1.51). Catalysed by 1-acyl-sn-glycerol-3-phosphate acyltransferase: G8C43_05090.
* Glycerol => sn-Glycerol 3-phosphate. ATP + Glycerol <=> ADP + sn-Glycerol 3-phosphate (R00847, EC 2.7.1.30). Catalysed by glycerol kinase: glpK (G8C43_06980).
* 1,2-Diacyl-sn-glycerol => Phosphatidate. ATP + 1,2-Diacyl-sn-glycerol <=> ADP + Phosphatidate (R02240, EC 2.7.1.107). Catalysed by diacylglycerol kinase (ATP): G8C43_02645.
